# Nicotinate and nicotinamide metabolism - Aliarcobacter cibarius
KEGG pathway acib00760
Organism: Aliarcobacter cibarius (Prokaryotes > Bacteria > Campylobacterota > Aliarcobacter)
Genes are placed on KEGG's reference pathway by orthology. The organism may not use every step.
Class: Metabolism > Metabolism of cofactors and vitamins

NAD biosynthesis, aspartate => quinolinate => NAD (module M00115, complete in this genome):
1) L-Aspartate => Iminoaspartate. L-Aspartate + Oxygen <=> Iminoaspartate + Hydrogen peroxide (R00481, EC 1.4.3.16). Catalysed by L-aspartate oxidase: nadB (ACBT_1025).
2) Iminoaspartate => Quinolinate. Quinolinate + 2 H2O + Orthophosphate <=> Iminoaspartate + Glycerone phosphate (R04292, EC 2.5.1.72). Catalysed by quinolinate synthase: nadA (ACBT_1979).
3) Quinolinate => Nicotinate D-ribonucleotide. Nicotinate D-ribonucleotide + Diphosphate + CO2 <=> Quinolinate + 5-Phospho-alpha-D-ribose 1-diphosphate (R03348, EC 2.4.2.19). Catalysed by nicotinate-nucleotide pyrophosphorylase (carboxylating): nadC (ACBT_1980).
4) Nicotinate D-ribonucleotide <=> Deamino-NAD+. ATP + Nicotinate D-ribonucleotide <=> Diphosphate + Deamino-NAD+ (R03005, EC 2.7.7.18). Catalysed by nicotinate-nucleotide adenylyltransferase: nadD (ACBT_0438).
5) Deamino-NAD+ => NAD+. ATP + Deamino-NAD+ + Ammonia <=> AMP + Diphosphate + NAD+ (R00189, EC 6.3.1.5). Catalysed by NAD+ synthase: nadE (ACBT_1361).

Further reactions:
* Nicotinate D-ribonucleotide => Nicotinate D-ribonucleoside. Nicotinate D-ribonucleotide + H2O <=> Nicotinate D-ribonucleoside + Orthophosphate (R03346, EC 3.1.3.5). Catalysed by 5'/3'-nucleotidase: umpG (ACBT_1967).
* Nicotinamide D-ribonucleotide <=> NAD+. ATP + Nicotinamide D-ribonucleotide <=> Diphosphate + NAD+ (R00137, EC 2.7.7.18). Catalysed by nicotinate-nucleotide adenylyltransferase: nadD.
* NAD+ => NADP+. ATP + NAD+ <=> ADP + NADP+ (R00104, EC 2.7.1.23). Catalysed by NAD+ kinase: ppnK (ACBT_0603).
* Nicotinamide D-ribonucleotide => Nicotinate D-ribonucleotide. Nicotinamide D-ribonucleotide + H2O <=> Nicotinate D-ribonucleotide + Ammonia (R02322, EC 3.5.1.42). Catalysed by nicotinamide-nucleotide amidase: pncC (ACBT_0856).
* Nicotinamide D-ribonucleotide => Nicotinamide-beta-riboside. Nicotinamide D-ribonucleotide + H2O <=> Nicotinamide-beta-riboside + Orthophosphate (R02323, EC 3.1.3.5). Catalysed by 5'/3'-nucleotidase: umpG.

Modules complete in this genome:
* NAD biosynthesis, aspartate => quinolinate => NAD (M00115)
